Organism: Struthidea cinerea. Proteins placed by automatic annotation (unreviewed entries).

Sub-pathway: glutathione from L-cysteine and L-glutamate
Step 1 of 2: glutamate--cysteine ligase (EC 6.3.2.2). Genes: Gclc (STRCIN_R06676, A0A7K8EXY1)
  L-cysteine + L-glutamate + ATP = gamma-L-glutamyl-L-cysteine + ADP + phosphate + H(+) [RHEA:13285]
Step 2 of 2: glutathione synthase (EC 6.3.2.3). Genes: Gss (STRCIN_R08367, A0A7K8FIH9)
  gamma-L-glutamyl-L-cysteine + glycine + ATP = glutathione + ADP + phosphate + H(+) [RHEA:13557]
  gamma-L-glutamyl-(2S)-2-aminobutanoate + glycine + ATP = ophthalmate + ADP + phosphate + H(+) [RHEA:72075]

Not placed at a step:
Other members. Genes: Gclm (STRCIN_R00275, A0A7K8F0C2)

Pathway: glutathione biosynthesis (sulfur metabolism) in Struthidea cinerea.
